# Ube4b
Organism: Mus musculus (translated from human by orthology)
Evidence: text mining, prediction, high-throughput screens or automatic expansion of pathway diagrams; not curated as such by hand
Identifier: Q9ES00
Protein name: Ubiquitin conjugation factor E4 B

Text-mined or predicted regulation:
- Cdk2 (Cyclin-dependent kinase 2) acts on Ube4b [NetworKIN; PMID 17570479]
- Prkcb (Protein kinase C beta type) acts on Ube4b [NetworKIN; PMID 17570479]
- Cebpa (CCAAT/enhancer-binding protein alpha) regulates transcription of Ube4b [PAZAR, DoRothEA confidence D; PMID 20219941]
- E2f4 (Transcription factor E2F4) regulates transcription of Ube4b [PAZAR, DoRothEA confidence D; PMID 21247883]
- Ets1 (Protein C-ets-1) regulates transcription of Ube4b [PAZAR, DoRothEA confidence D; PMID 20019798]
- Gata2 (Endothelial transcription factor GATA-2) regulates transcription of Ube4b [PAZAR, DoRothEA confidence D; PMID 21808000]
- Hnf4a (Hepatocyte nuclear factor 4-alpha) regulates transcription of Ube4b [PAZAR, DoRothEA confidence D; PMID 21646355]
- Tp53 (Cellular tumor antigen p53) regulates transcription of Ube4b [PAZAR, DoRothEA confidence D; PMID 21394211]
- Transcription factors without a cited paper, each regulates transcription of Ube4b: Arid2, Bmal1, Mbd1, Srebf1, Tp73 [ReMap, DoRothEA confidence D]; Fos, Foxa1, Foxp1, Gata3, Stat1, Tfap2c [PAZAR, DoRothEA confidence D]
- Phosphorylation at Ser31 by Cdk2 [KEA; PMID 17570479]
- Phosphorylation at Ser101 by Prkcb [KEA; PMID 17570479]